Organism: Prevotella intermedia ATCC 25611 = DSM 20706
Category: Metabolite Pathway / Metabolic
Propagated by homology from SMP0002055

Proteins:
Uncharacterized protein; 1-deoxy-D-xylulose-5-phosphate synthase; Alkyl hydroperoxide reductase subunit F

Genes in the diagram:
BWX39_11185, dxs

Compounds and other labels in the diagram:
1-Deoxy-D-xylulose 5-phosphate; 2-((2R,5Z)-2-Carboxy-4-methylthiazol-5(2H)-ylidene)ethyl phosphate; 4-Methylcatechol; 5'-Deoxyadenosine; a thiocarboxy-[ThiS-Protein]; a ThiS sulfur-carrier protein; Carbon dioxide; D-Glyceraldehyde 3-phosphate; Dehydroglycine; Hydrogen Ion; L-Methionine; L-Tyrosine; NADP; NADPH; Pyruvic acid; S-Adenosylmethionine; Thiamine pyrophosphate; Water

Description:
This pathway demonstrate the biosynthesis of thiazole moiety in E.coli K-12 strain and Salmonella enterica serovar Typhimurium. L-Tyrosine is generated from tyrosine biosynthesis. With S-Adenosylmethionine and NADPH, L-Tyrosine can be catalyzed into four different small molecules: 4-methylcatechol, dehydroglycine, 5'-deoxyadenosine and L-methionine as well as NADP by dehydroglycine synthase (encoded by thiH gene). Meanwhile, 1-deoxyxylulose-5-phosphate synthase (encoded by dxs gene) catalyzes pyruvic acid and D-Glyceraldehyde 3-phosphate into 1-Deoxy-D-xylulose 5-phosphate. The final reaction of the pathway is facilitated by thiazole synthase (encoded by thiG and thiH), which require a thiocarboxy-[ThiS-Protein], 1-deoxy-D-xylulose 5-phosphate and 2-iminoacetate to form 2-((2R,5Z)-2-Carboxy-4-methylthiazol-5(2H)-ylidene)ethyl phosphate for Thiamin Diphosphate Biosynthesis, as well as a ThiS sulfur-carrier protein and water.

Pathway: Thiazole Biosynthesis I (SMP0470946)